Isopentenyl diphosphate biosynthesis via mevalonate pathway in Halorubrum tropicale

Class: Isoprenoid biosynthesis. Proteins placed by automatic annotation (unreviewed entries).

Sub-pathway: isopentenyl diphosphate from (R)-mevalonate
Step 1 of 3: mevalonate kinase (EC 2.7.1.36). Genes: mvk (AMR74_05595, A0A0N0UAS2)
  (R)-mevalonate + ATP = (R)-5-phosphomevalonate + ADP + H(+) [RHEA:17065]
